7-cyano-7-deazaguanine biosynthesis in Afipia massiliensis

Class: Purine metabolism. Proteins placed by automatic annotation (unreviewed entries).

Member: 6-carboxytetrahydropterin synthase (EC 4.1.2.50). Genes: YH63_002720 (A0A4V6BDU6)
  7,8-dihydroneopterin 3'-triphosphate + H2O = 6-carboxy-5,6,7,8-tetrahydropterin + triphosphate + acetaldehyde + 2 H(+) [RHEA:27966]
Member: 7-carboxy-7-deazaguanine synthase (EC 4.3.99.3). Genes: queE (YH63_002715, A0A4U6BJP7)
  6-carboxy-5,6,7,8-tetrahydropterin + H(+) = 7-carboxy-7-carbaguanine + NH4(+) [RHEA:27974]
Member: 7-cyano-7-deazaguanine synthase (EC 6.3.4.20). Genes: queC (YH63_018585, A0A4U6BRU8)
  7-carboxy-7-carbaguanine + NH4(+) + 2 ATP = 7-cyano-7-carbaguanine + 2 AMP + 2 diphosphate + 2 H(+) [RHEA:27982]
